MapMan bin: RNA > processing > RNA helicase;RNA > processing > splicing;RNA > processing
Species: Chlamydomonas reinhardtii
Database: MapMan bin assignment (MapMan 3, JGI v5.5)
Parent bin: RNA > processing > RNA helicase;RNA > processing > splicing;RNA

Genes assigned to this bin (1):
- CHLRE_02g117900v5 (uncharacterized protein)
